Cationic antimicrobial peptide (CAMP) resistance - Enterococcus innesii
KEGG pathway eie01503
Organism: Enterococcus innesii (Prokaryotes > Bacteria > Bacilli > Enterococcus)
Derived from the reference map by orthology, which does not show that the pathway is active here.
Class: Human Diseases > Drug resistance: antimicrobial

Genes:
ami (ENLAB_03530): putative cell wall amidase lytH [K01448; EC 3.5.1.28]
ENLAB_14240: hypothetical protein [K01448; EC 3.5.1.28]
degQ (ENLAB_07670): serine protease [K04771; EC 3.4.21.107]
ppiB_1 (ENLAB_00640): peptidyl-prolyl cis-trans isomerase [K03767; EC 5.2.1.8]
lysS (ENLAB_05220): lysyl-tRNA synthetase [K14205; EC 2.3.2.3]
